Organism: Chitinophaga rupis. Proteins placed by automatic annotation (unreviewed entries).

Member: thymidylate synthase (EC 2.1.1.45). Genes: thyA (SAMN04488505_103400, A0A1H7VPX0)
  dUMP + (6R)-5,10-methylene-5,6,7,8-tetrahydrofolate = 7,8-dihydrofolate + dTMP [RHEA:12104]

Pathway: dTTP biosynthesis (pyrimidine metabolism) in Chitinophaga rupis.
